A KEGG organism pathway
Organism: Anoplophora glabripennis (Asian longhorned beetle) (Eukaryotes > Animals > Insects > Coleoptera)
The steps and any description are KEGG's general ones. This genome's genes are matched to them by orthology.

[Reaction sequence 1]
1) Uracil <=> 5,6-Dihydrouracil. 5,6-Dihydrouracil + NADP+ <=> Uracil + NADPH + H+ (R00978, EC 1.3.1.2). Catalysed by dihydropyrimidine dehydrogenase (NADP+): su(r) (108909620).
2) 5,6-Dihydrouracil <=> 3-Ureidopropionate. 5,6-Dihydrouracil + H2O <=> 3-Ureidopropionate (R02269, EC 3.5.2.2). Catalysed by dihydropyrimidinase: CRMP (108910799).
3) 3-Ureidopropionate => beta-Alanine. 3-Ureidopropionate + H2O <=> beta-Alanine + CO2 + Ammonia (R00905, EC 3.5.1.6). Catalysed by beta-ureidopropionase: 108903876, 108915514.
4) New starting compound: Thymine <=> (R)-5,6-Dihydrothymine. (R)-5,6-Dihydrothymine + NADP+ <=> Thymine + NADPH + H+ (R01415, EC 1.3.1.2). Catalysed by dihydropyrimidine dehydrogenase (NADP+): su(r).
5) (R)-5,6-Dihydrothymine <=> (R)-3-Ureidoisobutyrate. (R)-5,6-Dihydrothymine + H2O <=> (R)-3-Ureidoisobutyrate (R03055, EC 3.5.2.2). Catalysed by dihydropyrimidinase: CRMP.
6) (R)-3-Ureidoisobutyrate => (R)-3-Amino-2-methylpropanoate. (R)-3-Ureidoisobutyrate + H2O <=> (R)-3-Amino-2-methylpropanoate + CO2 + Ammonia (R04666, EC 3.5.1.6). Catalysed by beta-ureidopropionase: 108903876, 108915514.

[Reaction sequence 2]
1) UDP => dUDP. dUDP + Thioredoxin disulfide + H2O <=> Thioredoxin + UDP (R02018, EC 1.17.4.1). Catalysed by ribonucleoside-diphosphate reductase subunit M1: RnrL (108914093); ribonucleoside-diphosphate reductase subunit M2: RnrS (108909134).
2) dUDP <=> dUTP. ATP + dUDP <=> ADP + dUTP (R02331, EC 2.7.4.6). Catalysed by nucleoside-diphosphate kinase: 108905864, 108907626, awd (108910131), 108915066.
3) dUTP => dUMP. dUTP + H2O <=> dUMP + Diphosphate (R02100, EC 3.6.1.23). Catalysed by dUTP diphosphatase: 108913022, 111692396.
4) dUMP => dTMP. dUMP + 5,10-Methylenetetrahydrofolate <=> Dihydrofolate + dTMP (R02101, EC 2.1.1.45). Catalysed by thymidylate synthase: 108909000.
5) dTMP => dTDP. ATP + dTMP <=> ADP + dTDP (R02094, EC 2.7.4.9). Catalysed by dTMP kinase: 108903982.
6) dTDP <=> dTTP. ATP + dTDP <=> ADP + dTTP (R02093, EC 2.7.4.6). Catalysed by nucleoside-diphosphate kinase: 108905864, 108907626, awd, 108915066.

[Reaction sequence 3]
1) UMP <=> UDP. ATP + UMP <=> ADP + UDP (R00158, EC 2.7.4.14). Catalysed by UMP-CMP kinase: Dak1 (108915388); UMP-CMP kinase 2, mitochondrial: 108909942.
2) UDP <=> UTP. ATP + UDP <=> ADP + UTP (R00156, EC 2.7.4.6). Catalysed by nucleoside-diphosphate kinase: 108905864, 108907626, awd, 108915066.
3) UTP => CTP. ATP + UTP + Ammonia <=> ADP + Orthophosphate + CTP (R00571, EC 6.3.4.2). Catalysed by CTP synthase: 108905695. Alternatively: ATP + UTP + L-Glutamine + H2O <=> ADP + Orthophosphate + CTP + L-Glutamate (R00573, EC 6.3.4.2). Catalysed by CTP synthase: 108905695.
4) CTP <=> CDP. ATP + CDP <=> ADP + CTP (R00570, EC 2.7.4.6). Catalysed by nucleoside-diphosphate kinase: 108905864, 108907626, awd, 108915066.

[Reaction sequence 4]
1) ADP => dADP. dADP + Thioredoxin disulfide + H2O <=> Thioredoxin + ADP (R02017, EC 1.17.4.1). Catalysed by ribonucleoside-diphosphate reductase subunit M1: RnrL; ribonucleoside-diphosphate reductase subunit M2: RnrS.
2) dADP => dATP. ATP + dADP <=> ADP + dATP (R01137, EC 2.7.4.6). Catalysed by nucleoside-diphosphate kinase: 108905864, 108907626, awd, 108915066.
3) New starting compound: GDP => dGDP. dGDP + Thioredoxin disulfide + H2O <=> GDP + Thioredoxin (R02019, EC 1.17.4.1). Catalysed by ribonucleoside-diphosphate reductase subunit M1: RnrL; ribonucleoside-diphosphate reductase subunit M2: RnrS.
4) dGDP => dGTP. ATP + dGDP <=> ADP + dGTP (R01857, EC 2.7.4.6). Catalysed by nucleoside-diphosphate kinase: 108905864, 108907626, awd, 108915066.
5) New starting compound: CDP => dCDP. dCDP + Thioredoxin disulfide + H2O <=> Thioredoxin + CDP (R02024, EC 1.17.4.1). Catalysed by ribonucleoside-diphosphate reductase subunit M1: RnrL; ribonucleoside-diphosphate reductase subunit M2: RnrS.
6) dCDP <=> dCTP. ATP + dCDP <=> ADP + dCTP (R02326, EC 2.7.4.6). Catalysed by nucleoside-diphosphate kinase: 108905864, 108907626, awd, 108915066.
7) New starting compound: UDP => dUDP. Reaction R02018 (RnrL, RnrS), as in step 1 of reaction sequence 2.
8) dUDP <=> dUTP. Reaction R02331 (108905864, 108907626, awd, 108915066), as in step 2 of reaction sequence 2.

[Reaction sequence 5]
1) L-Glutamine => Carbamoyl phosphate. 2 ATP + L-Glutamine + HCO3- + H2O <=> 2 ADP + Orthophosphate + L-Glutamate + Carbamoyl phosphate (R00575, EC 6.3.5.5). Catalysed by carbamoyl-phosphate synthase / aspartate carbamoyltransferase / dihydroorotase: rudimentary (108904276).
2) Carbamoyl phosphate => N-Carbamoyl-L-aspartate. Carbamoyl phosphate + L-Aspartate <=> Orthophosphate + N-Carbamoyl-L-aspartate (R01397, EC 2.1.3.2). Catalysed by carbamoyl-phosphate synthase / aspartate carbamoyltransferase / dihydroorotase: rudimentary.
3) N-Carbamoyl-L-aspartate <=> (S)-Dihydroorotate. (S)-Dihydroorotate + H2O <=> N-Carbamoyl-L-aspartate (R01993, EC 3.5.2.3). Catalysed by carbamoyl-phosphate synthase / aspartate carbamoyltransferase / dihydroorotase: rudimentary.
4) (S)-Dihydroorotate <=> Orotate. (S)-Dihydroorotate + Quinone <=> Orotate + Hydroquinone (R01868, EC 1.3.5.2). Catalysed by dihydroorotate dehydrogenase: Dhod (108915522).
5) Orotate + 5-Phospho-alpha-D-ribose 1-diphosphate <=> Orotidine 5'-phosphate. Orotidine 5'-phosphate + Diphosphate <=> Orotate + 5-Phospho-alpha-D-ribose 1-diphosphate (R01870, EC 2.4.2.10). Catalysed by uridine monophosphate synthetase: 108914122.
6) Orotidine 5'-phosphate => UMP. Orotidine 5'-phosphate <=> UMP + CO2 (R00965, EC 4.1.1.23). Catalysed by uridine monophosphate synthetase: 108914122.

[Further reactions]
  UMP => Uridine. UMP + H2O <=> Uridine + Orthophosphate (R00963, EC 3.1.3.5). Catalysed by 5'-nucleotidase: 108905067, Nt5b (108913759); 5'-nucleotidase: 108905674.
  Uridine => UMP. ATP + Uridine <=> ADP + UMP (R00964, EC 2.7.1.48). Catalysed by uridine kinase: l(2)k01209 (108912998), 108913403.
  Uracil <=> Pseudouridine 5'-phosphate. Uracil + D-Ribose 5-phosphate <=> Pseudouridine 5'-phosphate + H2O (R01055, EC 4.2.1.70). Catalysed by pseudouridylate synthase / pseudouridine kinase: 108905789.
  Uridine => UMP. UTP + Uridine <=> UDP + UMP (R00967). Catalysed by uridine kinase: l(2)k01209, 108913403.
  Uridine => UMP. GTP + Uridine <=> GDP + UMP (R00968, EC 2.7.1.48). Catalysed by uridine kinase: l(2)k01209, 108913403.
  Uridine => UMP. ITP + Uridine <=> IDP + UMP (R00970). Catalysed by uridine kinase: l(2)k01209, 108913403.
  Uridine <=> Uracil. Uridine + Orthophosphate <=> Uracil + alpha-D-Ribose 1-phosphate (R01876, EC 2.4.2.3). Catalysed by uridine phosphorylase: 108912860.
  Uridine => UMP. dGTP + Uridine <=> dGDP + UMP (R01880). Catalysed by uridine kinase: l(2)k01209, 108913403.
  Uridine => UMP. dTTP + Uridine <=> dTDP + UMP (R02097). Catalysed by uridine kinase: l(2)k01209, 108913403.
  Uridine => UMP. dCTP + Uridine <=> dCDP + UMP (R02327). Catalysed by uridine kinase: l(2)k01209, 108913403.
  Uridine => UMP. dUTP + Uridine <=> dUDP + UMP (R02332). Catalysed by uridine kinase: l(2)k01209, 108913403.
  UDP => UMP. UDP + H2O <=> UMP + Orthophosphate (R00155, EC 3.6.1.6). Catalysed by ectonucleoside triphosphate diphosphohydrolase 5/6: 108905369; soluble calcium-activated nucleotidase 1: 108912716.
  dUMP => dUDP. ATP + dUMP <=> ADP + dUDP (R02098, EC 2.7.4.9). Catalysed by dTMP kinase: 108903982.
  dUMP => Deoxyuridine. dUMP + H2O <=> Deoxyuridine + Orthophosphate (R02102, EC 3.1.3.5, 3.1.3.89). Catalysed by 5'-nucleotidase: 108905067, Nt5b; 5'-deoxynucleotidase: 108912616; 5'-nucleotidase: 108905674.
  Deoxyuridine => dUMP. ATP + Deoxyuridine <=> ADP + dUMP (R02099, EC 2.7.1.145). Catalysed by deoxynucleoside kinase: 108907401, 108911548, 108915258.
  Deoxyuridine <=> Uracil. Deoxyuridine + Orthophosphate <=> Uracil + 2-Deoxy-D-ribose 1-phosphate (R02484, EC 2.4.2.3). Catalysed by uridine phosphorylase: 108912860.
  dTMP => Thymidine. dTMP + H2O <=> Thymidine + Orthophosphate (R01569, EC 3.1.3.5, 3.1.3.89). Catalysed by 5'-nucleotidase: 108905067, Nt5b; 5'-deoxynucleotidase: 108912616; 5'-nucleotidase: 108905674.
  Thymidine => dTMP. ATP + Thymidine <=> ADP + dTMP (R01567, EC 2.7.1.145). Catalysed by deoxynucleoside kinase: 108907401, 108911548, 108915258.
  Cytidine => CMP. ATP + Cytidine <=> ADP + CMP (R00513, EC 2.7.1.48). Catalysed by uridine kinase: l(2)k01209, 108913403.
  CMP => Cytidine. CMP + H2O <=> Cytidine + Orthophosphate (R00511, EC 3.1.3.5, 3.1.3.91). Catalysed by 5'-nucleotidase: 108905067, Nt5b; 5'-nucleotidase: 108905674; 7-methylguanosine nucleotidase: cN-IIIB (108917298).
  Cytidine => CMP. UTP + Cytidine <=> UDP + CMP (R00516). Catalysed by uridine kinase: l(2)k01209, 108913403.
  CMP <=> CDP. ATP + CMP <=> ADP + CDP (R00512, EC 2.7.4.14). Catalysed by UMP-CMP kinase: Dak1; UMP-CMP kinase 2, mitochondrial: 108909942.
  dCMP => Deoxycytidine. dCMP + H2O <=> Deoxycytidine + Orthophosphate (R01664, EC 3.1.3.5, 3.1.3.89). Catalysed by 5'-nucleotidase: 108905067, Nt5b; 5'-deoxynucleotidase: 108912616; 5'-nucleotidase: 108905674.
  Deoxycytidine => dCMP. ATP + Deoxycytidine <=> ADP + dCMP (R01666, EC 2.7.1.145). Catalysed by deoxynucleoside kinase: 108907401, 108911548, 108915258.
  dCMP <=> dCDP. ATP + dCMP <=> ADP + dCDP (R01665, EC 2.7.4.14). Catalysed by UMP-CMP kinase: Dak1; UMP-CMP kinase 2, mitochondrial: 108909942.
  2'-Deoxy-5-hydroxymethylcytidine-5'-diphosphate => 2'-Deoxy-5-hydroxymethylcytidine-5'-triphosphate. 2'-Deoxy-5-hydroxymethylcytidine-5'-diphosphate + ATP <=> 2'-Deoxy-5-hydroxymethylcytidine-5'-triphosphate + ADP (R00139, EC 2.7.4.6). Catalysed by nucleoside-diphosphate kinase: 108905864, 108907626, awd, 108915066.
  Deoxycytidine => Deoxyuridine. Deoxycytidine + H2O <=> Deoxyuridine + Ammonia (R02485, EC 3.5.4.5). Catalysed by cytidine deaminase: 108915015.
  Cytidine => CMP. GTP + Cytidine <=> GDP + CMP (R00517, EC 2.7.1.48). Catalysed by uridine kinase: l(2)k01209, 108913403.
  Cytidine => CMP. dATP + Cytidine <=> dADP + CMP (R01548). Catalysed by uridine kinase: l(2)k01209, 108913403.
  Cytidine => Uridine. Cytidine + H2O <=> Uridine + Ammonia (R01878, EC 3.5.4.5). Catalysed by cytidine deaminase: 108915015.
  Cytidine => CMP. dGTP + Cytidine <=> dGDP + CMP (R02091). Catalysed by uridine kinase: l(2)k01209, 108913403.
  Cytidine => CMP. dCTP + Cytidine <=> dCDP + CMP (R02371). Catalysed by uridine kinase: l(2)k01209, 108913403.
  Cytidine => CMP. dUTP + Cytidine <=> dUDP + CMP (R02372). Catalysed by uridine kinase: l(2)k01209, 108913403.
  P1,P4-Bis(5'-uridyl) tetraphosphate => UTP. P1,P4-Bis(5'-uridyl) tetraphosphate + H2O <=> UTP + UMP (R00969, EC 3.6.1.17). Catalysed by bis(5'-nucleosidyl)-tetraphosphatase: 108905043, 111692992.
  Pseudouridine => Pseudouridine 5'-phosphate. ATP + Pseudouridine <=> ADP + Pseudouridine 5'-phosphate (R03315, EC 2.7.1.83). Catalysed by pseudouridylate synthase / pseudouridine kinase: 108905789.

The pathway described above: Pyrimidine metabolism - Anoplophora glabripennis (Asian longhorned beetle)
KEGG pathway agb00240
Class: Metabolism > Nucleotide metabolism

[Modules complete in this genome]
  Pyrimidine degradation, uracil => beta-alanine, thymine => 3-aminoisobutanoate (M00046)
  Pyrimidine ribonucleotide biosynthesis, UMP => UDP/UTP,CDP/CTP (M00052)
  Deoxyribonucleotide biosynthesis, ADP/GDP/CDP/UDP => dATP/dGTP/dCTP/dUTP (M00053)
  Pyrimidine deoxyribonucleotide biosynthesis, UDP => dTTP (M00938)
